Type IX secretion/gliding motility system in Saprospira grandis Lewin

Genome GCF_000250635.1 (Bacteroidota); 14 of 17 orthologous groups present.

- PorL, Type IX secretion system/gliding motility motor stator component PorL/GldL (COG6064): SGRA_RS07115 (WP_015691958.1, 210 aa)
- PorM, Type IX secretion system/gliding motility motor rotor component PorM/GldM (COG6065): SGRA_RS07110 (WP_015691957.1, 558 aa), SGRA_RS17150 (WP_015694071.1, 210 aa)
- PorN, Type IX secretion system/gliding motility periplasmic component PorN/GldN, forms PorK-PorN ring (COG6066): SGRA_RS07100 (WP_015691955.1, 271 aa), SGRA_RS07105 (WP_015691956.1, 299 aa), SGRA_RS11760 (WP_015692926.1, 272 aa)
- PorP, Outer membrane porin, includes type IX secretion system component PorP/SprF (COG6067): SGRA_RS00285 (WP_014373058.1, 328 aa), SGRA_RS01090 (WP_014373244.1, 331 aa), SGRA_RS01880 (WP_014373430.1, 507 aa), SGRA_RS07130 (WP_015691962.1, 331 aa), SGRA_RS07720 (WP_015692079.1, 329 aa), SGRA_RS10130 (WP_015692585.1, 352 aa), SGRA_RS11620 (WP_015692894.1, 328 aa), SGRA_RS12375 (WP_015693056.1, 357 aa), SGRA_RS12930 (WP_015693173.1, 377 aa), SGRA_RS13710 (WP_015693343.1, 334 aa)
- PorQ, Type IX secretion system outer membrane component PorQ (COG6068): SGRA_RS07365 (WP_015692011.1, 348 aa)
- PorT, Type IX secretion system outer membrane porin PorT/SprT, contains beta-barrel domain (COG6069): SGRA_RS00300 (WP_014373061.1, 264 aa), SGRA_RS00305 (WP_014373062.1, 264 aa), SGRA_RS00310 (WP_014373063.1, 261 aa), SGRA_RS04030 (WP_015691303.1, 223 aa), SGRA_RS04545 (WP_015691420.1, 446 aa), SGRA_RS05215 (WP_015691559.1, 207 aa), SGRA_RS05805 (WP_015691682.1, 464 aa), SGRA_RS11650 (WP_015692901.1, 295 aa)
- PorU, Type IX secretion system sortase component PorU (COG6070): SGRA_RS13705 (WP_015693342.1, 1296 aa)
- PorV, Type IX secretion system outer membrane component PorV/LptO (COG6071): SGRA_RS13700 (WP_015693341.1, 425 aa)
- Plug, Type IX secretion system periplasmic plug component (COG6074): SGRA_RS16210 (WP_015693873.1, 427 aa)
- PorX, Response regulator PorX of type IX secretion system, combines REC and PglZ domains (COG6076): SGRA_RS09565 (WP_015692464.1, 520 aa)
- SprA, Type IX secretion system outer membrane translocon component Sov/SprA (COG6073): SGRA_RS12165 (WP_041329917.1, 2424 aa)
- SprB, Cell surface protein, contains SprB repeat of type IX secretion system (COG6075): SGRA_RS02235 (WP_245538618.1, 999 aa), SGRA_RS03190 (WP_014373714.1, 2449 aa), SGRA_RS03905 (WP_015691277.1, 1176 aa), SGRA_RS05430 (WP_015691599.1, 1885 aa), SGRA_RS05935 (WP_015691703.1, 895 aa), SGRA_RS07505 (WP_015692040.1, 1111 aa), SGRA_RS12020 (WP_245538551.1, 1080 aa), SGRA_RS12185 (WP_015693014.1, 708 aa), SGRA_RS12255 (WP_015693031.1, 3209 aa), SGRA_RS15940 (WP_015693812.1, 3505 aa), SGRA_RS19915 (WP_050981160.1, 3351 aa), SGRA_RS23575 (WP_015694213.1, 2332 aa), SGRA_RS23825 (WP_041329611.1, 6790 aa)
- CTD-A, Type IX system secreted protein, contains C-terminal sorting domain type A (COG6083): SGRA_RS00390 (WP_014373082.1, 602 aa), SGRA_RS00535 (WP_014373116.1, 1180 aa), SGRA_RS01855 (WP_014373425.1, 2340 aa), SGRA_RS02040 (WP_014373460.1, 229 aa), SGRA_RS02055 (WP_041329443.1, 3932 aa), SGRA_RS02065 (WP_014373467.1, 3467 aa), SGRA_RS02150 (WP_014373486.1, 849 aa), SGRA_RS02235 (WP_245538618.1, 999 aa), SGRA_RS02550 (WP_014373580.1, 528 aa), SGRA_RS03280 (WP_245538629.1, 2862 aa), SGRA_RS03430 (WP_015691174.1, 876 aa), SGRA_RS03735 (WP_015691239.1, 620 aa), SGRA_RS03785 (WP_015691252.1, 518 aa), SGRA_RS03905 (WP_015691277.1, 1176 aa), SGRA_RS04225 (WP_041329490.1, 523 aa), SGRA_RS05395 (WP_015691592.1, 1567 aa), SGRA_RS05430 (WP_015691599.1, 1885 aa), SGRA_RS05490 (WP_015691613.1, 633 aa), SGRA_RS05935 (WP_015691703.1, 895 aa), SGRA_RS06115 (WP_041329525.1, 2386 aa), SGRA_RS06195 (WP_015691758.1, 1090 aa), SGRA_RS07195 (WP_015691974.1, 321 aa), SGRA_RS07240 (WP_015691983.1, 398 aa), SGRA_RS07390 (WP_015692015.1, 765 aa), SGRA_RS07505 (WP_015692040.1, 1111 aa), SGRA_RS08020 (WP_015692146.1, 680 aa), SGRA_RS08105 (WP_015692166.1, 855 aa), SGRA_RS08170 (WP_015692181.1, 269 aa), SGRA_RS09055 (WP_015692357.1, 335 aa), SGRA_RS09855 (WP_015692524.1, 492 aa), SGRA_RS09920 (WP_015692538.1, 594 aa), SGRA_RS10110 (WP_015692580.1, 513 aa), SGRA_RS10680 (WP_015692693.1, 543 aa), SGRA_RS10715 (WP_015692700.1, 770 aa), SGRA_RS10760 (WP_015692708.1, 337 aa), SGRA_RS10770 (WP_015692709.1, 1294 aa), SGRA_RS10835 (WP_015692723.1, 466 aa), SGRA_RS10845 (WP_015692725.1, 341 aa), SGRA_RS11200 (WP_015692802.1, 149 aa), SGRA_RS11370 (WP_015692842.1, 1054 aa), SGRA_RS11380 (WP_148268333.1, 290 aa), SGRA_RS11520 (WP_015692874.1, 684 aa), SGRA_RS11535 (WP_015692877.1, 1201 aa), SGRA_RS12050 (WP_015692986.1, 505 aa), SGRA_RS12465 (WP_015693074.1, 552 aa), SGRA_RS12870 (WP_015693161.1, 770 aa), SGRA_RS13590 (WP_015693319.1, 1157 aa), SGRA_RS13610 (WP_015693323.1, 568 aa), SGRA_RS13960 (WP_015693397.1, 531 aa), SGRA_RS13985 (WP_041329673.1, 1579 aa), SGRA_RS13990 (WP_015693403.1, 1616 aa), SGRA_RS14315 (WP_015693475.1, 550 aa), SGRA_RS14360 (WP_015693484.1, 1020 aa), SGRA_RS14510 (WP_015693513.1, 459 aa), SGRA_RS14540 (WP_015693520.1, 743 aa), SGRA_RS14545 (WP_015693521.1, 731 aa), SGRA_RS15535 (WP_015693728.1, 419 aa), SGRA_RS16175 (WP_015693865.1, 1607 aa), SGRA_RS16230 (WP_015693877.1, 790 aa), SGRA_RS16350 (WP_015693904.1, 348 aa), SGRA_RS16365 (WP_015693907.1, 423 aa), SGRA_RS16600 (WP_015693954.1, 362 aa), SGRA_RS16895 (WP_148268380.1, 1100 aa), SGRA_RS17280 (WP_015694099.1, 425 aa), SGRA_RS18090 (WP_245538588.1, 605 aa), SGRA_RS18200 (WP_015694289.1, 2139 aa), SGRA_RS18375 (WP_015694327.1, 324 aa), SGRA_RS18420 (WP_015694339.1, 1236 aa), SGRA_RS18690 (WP_015694395.1, 370 aa), SGRA_RS19025 (WP_015694462.1, 589 aa), SGRA_RS19170 (WP_015694496.1, 1166 aa), SGRA_RS23575 (WP_015694213.1, 2332 aa)
- CTD-B, Type IX system secreted protein, contains C-terminal sorting domain type B (COG6085): SGRA_RS00775 (WP_148268233.1, 1870 aa), SGRA_RS00960 (WP_014373214.1, 3256 aa), SGRA_RS01885 (WP_014373431.1, 2017 aa), SGRA_RS03190 (WP_014373714.1, 2449 aa), SGRA_RS07760 (WP_015692090.1, 591 aa), SGRA_RS10105 (WP_148268324.1, 558 aa), SGRA_RS11625 (WP_015692895.1, 1560 aa), SGRA_RS11930 (WP_245538549.1, 1631 aa), SGRA_RS12020 (WP_245538551.1, 1080 aa), SGRA_RS12185 (WP_015693014.1, 708 aa), SGRA_RS12255 (WP_015693031.1, 3209 aa), SGRA_RS15095 (WP_015693636.1, 1422 aa), SGRA_RS15940 (WP_015693812.1, 3505 aa), SGRA_RS16725 (WP_015693980.1, 937 aa), SGRA_RS18815 (WP_015694420.1, 175 aa), SGRA_RS23825 (WP_041329611.1, 6790 aa), SGRA_RS24015 (WP_245538634.1, 126 aa)
Not found in this genome: PorK (COG6063), PorW (COG6072), CTD-C (COG6086)
